A KEGG organism pathway
Organism: Ensifer aridi (Prokaryotes > Bacteria > Alphaproteobacteria > Ensifer)
Genes are placed on KEGG's reference pathway by orthology. The organism may not use every step.
Only part of this genome's gene assignments is listed here.

Reaction sequence 1:
1) Phosphatidylethanolamine => Phosphatidyl-N-methylethanolamine. S-Adenosyl-L-methionine + Phosphatidylethanolamine <=> S-Adenosyl-L-homocysteine + Phosphatidyl-N-methylethanolamine (R02056, EC 2.1.1.17). Catalysed by phosphatidylethanolamine/phosphatidyl-N-methylethanolamine N-methyltransferase: pmtA (ACEP9W_12390).
2) Phosphatidyl-N-methylethanolamine => Phosphatidyl-N-dimethylethanolamine. S-Adenosyl-L-methionine + Phosphatidyl-N-methylethanolamine <=> S-Adenosyl-L-homocysteine + Phosphatidyl-N-dimethylethanolamine (R03424, EC 2.1.1.71). Catalysed by phosphatidylethanolamine/phosphatidyl-N-methylethanolamine N-methyltransferase: pmtA.
3) Phosphatidyl-N-dimethylethanolamine => Phosphatidylcholine. S-Adenosyl-L-methionine + Phosphatidyl-N-dimethylethanolamine <=> S-Adenosyl-L-homocysteine + Phosphatidylcholine (R01320, EC 2.1.1.71). Catalysed by phosphatidylethanolamine/phosphatidyl-N-methylethanolamine N-methyltransferase: pmtA.

Further reactions:
  sn-Glycerol 3-phosphate => 1-Acyl-sn-glycerol 3-phosphate. Acyl phosphate + sn-Glycerol 3-phosphate <=> 1-Acyl-sn-glycerol 3-phosphate + Orthophosphate (R12241, EC 2.3.1.275). Catalysed by acyl phosphate:glycerol-3-phosphate acyltransferase: plsY (ACEP9W_07410).
  CDP-diacylglycerol => Phosphatidylglycerophosphate. CDP-diacylglycerol + sn-Glycerol 3-phosphate <=> CMP + Phosphatidylglycerophosphate (R01801, EC 2.7.8.5). Catalysed by CDP-diacylglycerol---glycerol-3-phosphate 3-phosphatidyltransferase: pgsA (ACEP9W_08110).
  CDP-diacylglycerol => Phosphatidylcholine. CDP-diacylglycerol + Choline <=> CMP + Phosphatidylcholine (R05794, EC 2.7.8.24). Catalysed by phosphatidylcholine synthase: pcsA (ACEP9W_05790).

The pathway described above: Glycerophospholipid metabolism - Ensifer aridi
KEGG pathway eaw00564
Class: Metabolism > Lipid metabolism

Modules complete in this genome:
  Phosphatidylcholine (PC) biosynthesis, PE => PC (M00091)
